L-histidine degradation into L-glutamate in Pseudosporangium ferrugineum

Class: Amino-acid degradation. Proteins placed by automatic annotation (unreviewed entries).

Sub-pathway: N-formimidoyl-L-glutamate from L-histidine
Step 1 of 3: histidine ammonia-lyase (EC 4.3.1.3). Genes: CLV70_12944 (A0A2T0REZ9)
  L-histidine = trans-urocanate + NH4(+) [RHEA:21232]
Step 2 of 3: urocanate hydratase (EC 4.2.1.49). Genes: hutU (CLV70_12940, A0A2T0REX3)
  4-imidazolone-5-propanoate = trans-urocanate + H2O [RHEA:13101]
Step 3 of 3: imidazolonepropionase (EC 3.5.2.7). Genes: hutI (CLV70_12943, A0A2T0RF11)
  4-imidazolone-5-propanoate + H2O = N-formimidoyl-L-glutamate [RHEA:23660]
